Organism: Avicennia marina
Source: MapMan bin assignment (PLAZA 5.0)

Genes assigned to this bin (5):
MSTRG.10756, MSTRG.19744, MSTRG.23024, MSTRG.6258, MSTRG.7806

MapMan bin: External stimuli response > light > UV-A/blue light > phototropin-mediated photoperception > phototropin signalling factor (PKS)
Identifier: 26.1.2.2.3
Parent bin: External stimuli response > light > UV-A/blue light > phototropin-mediated photoperception
